Cytoskeleton organisation > actin and tubulin folding > Prefoldin co-chaperone complex > component PFD1
Lolium perenne, MapMan bin assignment (PLAZA 5.0)

Identifier: 20.3.2.1
Parent bin: Cytoskeleton organisation > actin and tubulin folding > Prefoldin co-chaperone complex

Genes assigned to this bin (1):
- V3.Lp_chr3_0G12870
